Pathway: Dorso-ventral axis formation - Dendrobates tinctorius (dyeing poison frog)
KEGG pathway dtc04320
Organism: Dendrobates tinctorius (dyeing poison frog) (Eukaryotes > Animals > Amphibians > Anura)
The steps and any description are KEGG's general ones. This genome's genes are matched to them by orthology.
Class: Organismal Systems > Development and regeneration

[Interactions and regulation (reference wiring, genes placed by orthology)]
* EGFR activates GRB2.
* SOS1/SOS2 binds GRB2.
* KRAS/141085554 [KRAS] binds GRB2.
* KRAS/141085554 [KRAS] activates BRAF.
* BRAF phosphorylates MAP2K1.
* MAP2K1 phosphorylates MAPK1.
* MAPK1 phosphorylates ETS1.
* MAPK1 inhibits ETV6/141099178 [ETV6_7].

[Genes]
* 141051551: aubergine [K02156]
* 141051554: aubergine [K02156]
* PIWIL1 (141060717): aubergine [K02156]
* PIWIL4 (141096404): aubergine [K02156]
* PIWIL2 (141100425): aubergine [K02156]
* FMN2 (141072886): formin 2 [K02184]
* 141051732: Notch 1 [K02599]
* NOTCH1 (141069638): Notch 1 [K02599]
* CPEB3 (141059733): cytoplasmic polyadenylation element-binding protein [K02602]
* CPEB2 (141088489): cytoplasmic polyadenylation element-binding protein [K02602]
* CPEB4 (141088971): cytoplasmic polyadenylation element-binding protein [K02602]
* CPEB1 (141093098): cytoplasmic polyadenylation element-binding protein [K02602]
* ETS1 (141085033): C-ets-1 [K02678]
* SOS1 (141063488): son of sevenless [K03099]
* SOS2 (141091931): son of sevenless [K03099]
* ETV6 (141048471): ETS translocation variant 6/7 [K03211]
* 141099178: ETS translocation variant 6/7 [K03211]
* EGFR (141052749): epidermal growth factor receptor [K04361; EC 2.7.10.1]
* GRB2 (141099908): growth factor receptor-bound protein 2 [K04364]
* BRAF (141083373): B-Raf proto-oncogene serine/threonine-protein kinase [K04365; EC 2.7.11.1]
* MAP2K1 (141084281): mitogen-activated protein kinase kinase 1 [K04368; EC 2.7.12.2]
* MAPK1 (141069501): mitogen-activated protein kinase 1/3 [K04371; EC 2.7.11.24]
* KRAS (141048457): GTPase KRas [K07827]
* 141085554: GTPase KRas [K07827]
* NOTCH3 (141100359): Notch 3 [K20995]
